Organism: Neochlamydia S13, genome GCF_000648235.2 (Chlamydiota); 5 of 8 orthologous groups of one pathway present.

- NtpA, Archaeal/vacuolar-type H+-ATPase catalytic subunit A/Vma1 (COG1155; EC 7.1.2.2): TY21_RS02180 (WP_042244079.1, 594 aa)
  ATP + H2O + 4 H(+)(in) = ADP + phosphate + 5 H(+)(out)
- NtpB, Archaeal/vacuolar-type H+-ATPase subunit B/Vma2 (COG1156; EC 7.1.2.2): TY21_RS02185 (WP_042244111.1, 439 aa)
  ATP + H2O + 4 H(+)(in) = ADP + phosphate + 5 H(+)(out)
- NtpI, Archaeal/vacuolar-type H+-ATPase subunit I/STV1 (COG1269; EC 7.1.2.2): TY21_RS02195 (WP_042244081.1, 641 aa)
  ATP + H2O + 4 H(+)(in) = ADP + phosphate + 5 H(+)(out)
- NtpE, Archaeal/vacuolar-type H+-ATPase subunit E/Vma4 (COG1390; EC 7.1.2.2): TY21_RS02170 (WP_042244075.1, 208 aa)
  ATP + H2O + 4 H(+)(in) = ADP + phosphate + 5 H(+)(out)
- NtpD, Archaeal/vacuolar-type H+-ATPase subunit D/Vma8 (COG1394; EC 7.1.2.2): TY21_RS02190 (WP_052354679.1, 215 aa)
  ATP + H2O + 4 H(+)(in) = ADP + phosphate + 5 H(+)(out)
Not found in this genome: NtpF (COG1436), NtpC (COG1527), NtpH (COG2811)

Pathway or system: A/V-type ATP synthase.
